FMN biosynthesis in Porphyromonas asaccharolytica DSM 20707

Class: Cofactor biosynthesis. Proteins placed by automatic annotation (unreviewed entries).

Sub-pathway: FMN from riboflavin (ATP route)
Step 1 of 1: riboflavin kinase (EC 2.7.1.26); FAD synthase (EC 2.7.7.2). Genes: Poras_1417 (F4KMX2)
  riboflavin + ATP = FMN + ADP + H(+) [RHEA:14357]
  FMN + ATP + H(+) = FAD + diphosphate [RHEA:17237]
